# Fatty acid degradation - Aquarana catesbeiana (American bullfrog)
KEGG pathway acat00071
Organism: Aquarana catesbeiana (American bullfrog) (Eukaryotes > Animals > Amphibians > Anura)
Derived from the reference map by orthology, which does not show that the pathway is active here.
Class: Metabolism > Lipid metabolism

beta-Oxidation (module M00087, complete in this genome)
1) Palmitoyl-CoA => trans-Hexadec-2-enoyl-CoA. Palmitoyl-CoA + FAD <=> trans-Hexadec-2-enoyl-CoA + FADH2 (R01279, EC 1.3.3.6, 1.3.8.7, 1.3.8.8, 1.3.8.9). Catalysed by acyl-CoA oxidase: ACOX1 (141113191), ACOX3 (141117757); acyl-CoA dehydrogenase: ACADM (141103756); long-chain-acyl-CoA dehydrogenase: ACADL (141146847); very long chain acyl-CoA dehydrogenase: ACADVL (141134403).
2) trans-Hexadec-2-enoyl-CoA <=> (S)-3-Hydroxyhexadecanoyl-CoA. (S)-3-Hydroxyhexadecanoyl-CoA <=> trans-Hexadec-2-enoyl-CoA + H2O (R04738, EC 4.2.1.17). Catalysed by enoyl-CoA hydratase: ECHS1 (141106287); enoyl-CoA hydratase / 3-hydroxyacyl-CoA dehydrogenase / 3,2-trans-enoyl-CoA isomerase: EHHADH (141146819); enoyl-CoA hydratase / long-chain 3-hydroxyacyl-CoA dehydrogenase: HADHA (141139135).
3) (S)-3-Hydroxyhexadecanoyl-CoA <=> 3-Oxopalmitoyl-CoA. (S)-3-Hydroxyhexadecanoyl-CoA + NAD+ <=> 3-Oxopalmitoyl-CoA + NADH + H+ (R04737, EC 1.1.1.211, 1.1.1.35). Catalysed by 3-hydroxyacyl-CoA dehydrogenase: HADH (141110630); enoyl-CoA hydratase / 3-hydroxyacyl-CoA dehydrogenase / 3,2-trans-enoyl-CoA isomerase: EHHADH; enoyl-CoA hydratase / long-chain 3-hydroxyacyl-CoA dehydrogenase: HADHA.
4) 3-Oxopalmitoyl-CoA <=> Tetradecanoyl-CoA + Acetyl-CoA. Tetradecanoyl-CoA + Acetyl-CoA <=> CoA + 3-Oxopalmitoyl-CoA (R03991, EC 2.3.1.16). Catalysed by acetyl-CoA acyltransferase 2: ACAA2 (141131838); acetyl-CoA acyltransferase: HADHB (141139136); acetyl-CoA acyltransferase 1: ACAA1 (141144727).
5) Tetradecanoyl-CoA => trans-Tetradec-2-enoyl-CoA. Tetradecanoyl-CoA + FAD <=> trans-Tetradec-2-enoyl-CoA + FADH2 (R03990, EC 1.3.3.6, 1.3.8.7, 1.3.8.8, 1.3.8.9). Catalysed by acyl-CoA oxidase: ACOX1, ACOX3; acyl-CoA dehydrogenase: ACADM; long-chain-acyl-CoA dehydrogenase: ACADL; very long chain acyl-CoA dehydrogenase: ACADVL.
6) trans-Tetradec-2-enoyl-CoA <=> (S)-3-Hydroxytetradecanoyl-CoA. (S)-3-Hydroxytetradecanoyl-CoA <=> trans-Tetradec-2-enoyl-CoA + H2O (R04740, EC 4.2.1.17). Catalysed by enoyl-CoA hydratase: ECHS1; enoyl-CoA hydratase / 3-hydroxyacyl-CoA dehydrogenase / 3,2-trans-enoyl-CoA isomerase: EHHADH; enoyl-CoA hydratase / long-chain 3-hydroxyacyl-CoA dehydrogenase: HADHA.
7) (S)-3-Hydroxytetradecanoyl-CoA <=> 3-Oxotetradecanoyl-CoA. (S)-3-Hydroxytetradecanoyl-CoA + NAD+ <=> 3-Oxotetradecanoyl-CoA + NADH (R04739, EC 1.1.1.211, 1.1.1.35). Catalysed by 3-hydroxyacyl-CoA dehydrogenase: HADH; enoyl-CoA hydratase / 3-hydroxyacyl-CoA dehydrogenase / 3,2-trans-enoyl-CoA isomerase: EHHADH; enoyl-CoA hydratase / long-chain 3-hydroxyacyl-CoA dehydrogenase: HADHA.
8) 3-Oxotetradecanoyl-CoA <=> Lauroyl-CoA + Acetyl-CoA. Lauroyl-CoA + Acetyl-CoA <=> CoA + 3-Oxotetradecanoyl-CoA (R03858, EC 2.3.1.16). Catalysed by acetyl-CoA acyltransferase 2: ACAA2; acetyl-CoA acyltransferase: HADHB; acetyl-CoA acyltransferase 1: ACAA1.
9) Lauroyl-CoA => 2-trans-Dodecenoyl-CoA. Lauroyl-CoA + FAD <=> 2-trans-Dodecenoyl-CoA + FADH2 (R03857, EC 1.3.3.6, 1.3.8.7, 1.3.8.8). Catalysed by acyl-CoA oxidase: ACOX1, ACOX3; acyl-CoA dehydrogenase: ACADM; long-chain-acyl-CoA dehydrogenase: ACADL.
10) 2-trans-Dodecenoyl-CoA <=> (S)-3-Hydroxydodecanoyl-CoA. (S)-3-Hydroxydodecanoyl-CoA <=> 2-trans-Dodecenoyl-CoA + H2O (R04170, EC 4.2.1.17). Catalysed by enoyl-CoA hydratase: ECHS1; enoyl-CoA hydratase / 3-hydroxyacyl-CoA dehydrogenase / 3,2-trans-enoyl-CoA isomerase: EHHADH; enoyl-CoA hydratase / long-chain 3-hydroxyacyl-CoA dehydrogenase: HADHA.
11) (S)-3-Hydroxydodecanoyl-CoA <=> 3-Oxododecanoyl-CoA. (S)-3-Hydroxydodecanoyl-CoA + NAD+ <=> 3-Oxododecanoyl-CoA + NADH + H+ (R04741, EC 1.1.1.211, 1.1.1.35). Catalysed by 3-hydroxyacyl-CoA dehydrogenase: HADH; enoyl-CoA hydratase / 3-hydroxyacyl-CoA dehydrogenase / 3,2-trans-enoyl-CoA isomerase: EHHADH; enoyl-CoA hydratase / long-chain 3-hydroxyacyl-CoA dehydrogenase: HADHA.
12) 3-Oxododecanoyl-CoA <=> Decanoyl-CoA + Acetyl-CoA. Decanoyl-CoA + Acetyl-CoA <=> CoA + 3-Oxododecanoyl-CoA (R04742, EC 2.3.1.16). Catalysed by acetyl-CoA acyltransferase 2: ACAA2; acetyl-CoA acyltransferase: HADHB; acetyl-CoA acyltransferase 1: ACAA1.
13) Decanoyl-CoA => trans-Dec-2-enoyl-CoA. Decanoyl-CoA + FAD <=> trans-Dec-2-enoyl-CoA + FADH2 (R04754, EC 1.3.3.6, 1.3.8.7, 1.3.8.8). Catalysed by acyl-CoA oxidase: ACOX1, ACOX3; acyl-CoA dehydrogenase: ACADM; long-chain-acyl-CoA dehydrogenase: ACADL.
14) trans-Dec-2-enoyl-CoA <=> (S)-Hydroxydecanoyl-CoA. (S)-Hydroxydecanoyl-CoA <=> trans-Dec-2-enoyl-CoA + H2O (R04744, EC 4.2.1.17). Catalysed by enoyl-CoA hydratase: ECHS1; enoyl-CoA hydratase / 3-hydroxyacyl-CoA dehydrogenase / 3,2-trans-enoyl-CoA isomerase: EHHADH; enoyl-CoA hydratase / long-chain 3-hydroxyacyl-CoA dehydrogenase: HADHA.
15) (S)-Hydroxydecanoyl-CoA <=> 3-Oxodecanoyl-CoA. (S)-Hydroxydecanoyl-CoA + NAD+ <=> 3-Oxodecanoyl-CoA + NADH + H+ (R04743, EC 1.1.1.211, 1.1.1.35). Catalysed by 3-hydroxyacyl-CoA dehydrogenase: HADH; enoyl-CoA hydratase / 3-hydroxyacyl-CoA dehydrogenase / 3,2-trans-enoyl-CoA isomerase: EHHADH; enoyl-CoA hydratase / long-chain 3-hydroxyacyl-CoA dehydrogenase: HADHA.
16) 3-Oxodecanoyl-CoA <=> Octanoyl-CoA + Acetyl-CoA. Octanoyl-CoA + Acetyl-CoA <=> CoA + 3-Oxodecanoyl-CoA (R03778, EC 2.3.1.16). Catalysed by acetyl-CoA acyltransferase 2: ACAA2; acetyl-CoA acyltransferase: HADHB; acetyl-CoA acyltransferase 1: ACAA1.
17) Octanoyl-CoA => trans-Oct-2-enoyl-CoA. Octanoyl-CoA + FAD <=> trans-Oct-2-enoyl-CoA + FADH2 (R03777, EC 1.3.3.6, 1.3.8.7, 1.3.8.8). Catalysed by acyl-CoA oxidase: ACOX1, ACOX3; acyl-CoA dehydrogenase: ACADM; long-chain-acyl-CoA dehydrogenase: ACADL.
18) trans-Oct-2-enoyl-CoA <=> (S)-3-Hydroxyoctanoyl-CoA. (S)-3-Hydroxyoctanoyl-CoA <=> trans-Oct-2-enoyl-CoA + H2O (R04746, EC 4.2.1.17). Catalysed by enoyl-CoA hydratase: ECHS1; enoyl-CoA hydratase / 3-hydroxyacyl-CoA dehydrogenase / 3,2-trans-enoyl-CoA isomerase: EHHADH; enoyl-CoA hydratase / long-chain 3-hydroxyacyl-CoA dehydrogenase: HADHA.
19) (S)-3-Hydroxyoctanoyl-CoA <=> 3-Oxooctanoyl-CoA. (S)-3-Hydroxyoctanoyl-CoA + NAD+ <=> 3-Oxooctanoyl-CoA + NADH + H+ (R04745, EC 1.1.1.211, 1.1.1.35). Catalysed by 3-hydroxyacyl-CoA dehydrogenase: HADH; enoyl-CoA hydratase / 3-hydroxyacyl-CoA dehydrogenase / 3,2-trans-enoyl-CoA isomerase: EHHADH; enoyl-CoA hydratase / long-chain 3-hydroxyacyl-CoA dehydrogenase: HADHA.
20) 3-Oxooctanoyl-CoA <=> Hexanoyl-CoA + Acetyl-CoA. Hexanoyl-CoA + Acetyl-CoA <=> CoA + 3-Oxooctanoyl-CoA (R04747, EC 2.3.1.16). Catalysed by acetyl-CoA acyltransferase 2: ACAA2; acetyl-CoA acyltransferase: HADHB; acetyl-CoA acyltransferase 1: ACAA1.
21) Hexanoyl-CoA => trans-Hex-2-enoyl-CoA. Hexanoyl-CoA + FAD <=> trans-Hex-2-enoyl-CoA + FADH2 (R04751, EC 1.3.3.6, 1.3.8.1, 1.3.8.5, 1.3.8.7, 1.3.8.8). Catalysed by acyl-CoA oxidase: ACOX1, ACOX3; butyryl-CoA dehydrogenase: ACADS (141142869); acyl-CoA dehydrogenase: ACADM; long-chain-acyl-CoA dehydrogenase: ACADL; short-chain 2-methylacyl-CoA dehydrogenase: ACADSB (141105660).
22) trans-Hex-2-enoyl-CoA <=> (S)-Hydroxyhexanoyl-CoA. (S)-Hydroxyhexanoyl-CoA <=> trans-Hex-2-enoyl-CoA + H2O (R04749, EC 4.2.1.17). Catalysed by enoyl-CoA hydratase: ECHS1; enoyl-CoA hydratase / 3-hydroxyacyl-CoA dehydrogenase / 3,2-trans-enoyl-CoA isomerase: EHHADH; enoyl-CoA hydratase / long-chain 3-hydroxyacyl-CoA dehydrogenase: HADHA.
23) (S)-Hydroxyhexanoyl-CoA <=> 3-Oxohexanoyl-CoA. (S)-Hydroxyhexanoyl-CoA + NAD+ <=> 3-Oxohexanoyl-CoA + NADH + H+ (R04748, EC 1.1.1.211, 1.1.1.35). Catalysed by 3-hydroxyacyl-CoA dehydrogenase: HADH; enoyl-CoA hydratase / 3-hydroxyacyl-CoA dehydrogenase / 3,2-trans-enoyl-CoA isomerase: EHHADH; enoyl-CoA hydratase / long-chain 3-hydroxyacyl-CoA dehydrogenase: HADHA.
24) 3-Oxohexanoyl-CoA <=> Butanoyl-CoA + Acetyl-CoA. Acetyl-CoA + Butanoyl-CoA <=> CoA + 3-Oxohexanoyl-CoA (R01177, EC 2.3.1.16, 2.3.1.9). Catalysed by acetyl-CoA C-acetyltransferase: ACAT1 (141127237), ACAT2 (141140546); acetyl-CoA acyltransferase 2: ACAA2; acetyl-CoA acyltransferase: HADHB; acetyl-CoA acyltransferase 1: ACAA1.
25) Butanoyl-CoA => Crotonoyl-CoA. Butanoyl-CoA + FAD <=> FADH2 + Crotonoyl-CoA (R01175, EC 1.3.3.6, 1.3.8.1, 1.3.8.7). Catalysed by acyl-CoA oxidase: ACOX1, ACOX3; butyryl-CoA dehydrogenase: ACADS; acyl-CoA dehydrogenase: ACADM; short-chain 2-methylacyl-CoA dehydrogenase: ACADSB.
26) Crotonoyl-CoA <=> (S)-3-Hydroxybutanoyl-CoA. (S)-3-Hydroxybutanoyl-CoA <=> Crotonoyl-CoA + H2O (R03026, EC 4.2.1.17). Catalysed by enoyl-CoA hydratase: ECHS1; enoyl-CoA hydratase / 3-hydroxyacyl-CoA dehydrogenase / 3,2-trans-enoyl-CoA isomerase: EHHADH; enoyl-CoA hydratase / long-chain 3-hydroxyacyl-CoA dehydrogenase: HADHA.
27) (S)-3-Hydroxybutanoyl-CoA <=> Acetoacetyl-CoA. (S)-3-Hydroxybutanoyl-CoA + NAD+ <=> Acetoacetyl-CoA + NADH + H+ (R01975, EC 1.1.1.35). Catalysed by 3-hydroxyacyl-CoA dehydrogenase: HADH; enoyl-CoA hydratase / 3-hydroxyacyl-CoA dehydrogenase / 3,2-trans-enoyl-CoA isomerase: EHHADH.
28) Acetoacetyl-CoA <=> Acetyl-CoA. 2 Acetyl-CoA <=> CoA + Acetoacetyl-CoA (R00238, EC 2.3.1.16, 2.3.1.9). Catalysed by acetyl-CoA C-acetyltransferase: ACAT1, ACAT2; acetyl-CoA acyltransferase 2: ACAA2; acetyl-CoA acyltransferase: HADHB; acetyl-CoA acyltransferase 1: ACAA1.

Further reactions
Hexadecanoic acid <=> Palmitoyl-CoA. ATP + Hexadecanoic acid + CoA <=> AMP + Palmitoyl-CoA + Diphosphate (R01280, EC 6.2.1.3). Catalysed by long-chain-fatty-acid---CoA ligase: ACSL5 (141105775), ACSL4 (141108115), ACSL1 (141113923), ACSL6 (141132378), ACSL3 (141139637); long-chain-fatty-acid---CoA ligase: ACSBG2 (141107956), ACSBG1 (141131641).
L-Palmitoylcarnitine => Palmitoyl-CoA. Palmitoyl-CoA + L-Carnitine <=> CoA + L-Palmitoylcarnitine (R01923, EC 2.3.1.21). Catalysed by carnitine O-palmitoyltransferase 1, liver isoform: 141110711, CPT1A (141112109); carnitine O-palmitoyltransferase 2: CPT2 (141103662); carnitine O-palmitoyltransferase 1, muscle isoform: CPT1B (141131680).
Glutaryl-CoA => Crotonoyl-CoA. Glutaryl-CoA + FAD <=> FADH2 + Crotonoyl-CoA + CO2 (R02487, EC 1.3.8.6). Catalysed by glutaryl-CoA dehydrogenase: GCDH (141133329).
cis,cis-3,6-Dodecadienoyl-CoA <=> trans,cis-Lauro-2,6-dienoyl-CoA (R04756, EC 5.3.3.8). Catalysed by enoyl-CoA hydratase / 3-hydroxyacyl-CoA dehydrogenase / 3,2-trans-enoyl-CoA isomerase: EHHADH.
Primary alcohol <=> Aldehyde. Primary alcohol + NAD+ <=> Aldehyde + NADH + H+ (R00623, EC 1.1.1.1). Catalysed by S-(hydroxymethyl)glutathione dehydrogenase / alcohol dehydrogenase: 141110032; alcohol dehydrogenase 4: 141110042.
Aldehyde <=> Fatty acid. Aldehyde + NAD+ + H2O <=> Fatty acid + NADH + H+ (R00631, EC 1.2.1.3). Catalysed by aldehyde dehydrogenase (NAD+): ALDH1B1 (141101922), ALDH16A1 (141110757), ALDH3A2 (141128138), ALDH2 (141139795); aldehyde dehydrogenase family 9 member A1: ALDH9A1 (141103350); aldehyde dehydrogenase family 7 member A1: ALDH7A1 (141139016).
Fatty acid => omega-Hydroxy fatty acid. Fatty acid + Oxygen + [Reduced NADPH---hemoprotein reductase] <=> omega-Hydroxy fatty acid + [Oxidized NADPH---hemoprotein reductase] + H2O (R01348, EC 1.14.14.80). Catalysed by long-chain fatty acid omega-monooxygenase: CYP2U1 (141110623).

Modules complete in this genome
beta-Oxidation, acyl-CoA synthesis (M00086)
beta-Oxidation (M00087)
